Pantothenate and CoA biosynthesis in Debaryomyces hansenii (strain ATCC 36239 / CBS 767 / JCM 1990 / NBRC 0083 / IGC 2968)
Subsystem of Path2Models BMID000000141580, a genome-scale metabolic model of Debaryomyces hansenii (strain ATCC 36239 / CBS 767 / JCM 1990 / NBRC 0083 / IGC 2968). It holds 19 reactions and 16 genes.
The model assigns no subsystems; reactions are grouped by the KEGG pathway of their KEGG reaction, so a group may be only a fragment of its pathway. Arrows are two-way because the pipeline did not curate directions.

reaction | equation | compartment | EC | gene rule | PMID
MNXR392_i: pyruvate:pyruvate acetaldehydetransferase (decarboxylating) | H(+) + 2 pyruvate ⇌ CO(2) + 2-acetyllactate | intracellular | 2.2.1.6, 4.1.3.18 | ILV6 [DEHA2E21604g] or ILV2 [DEHA2G02134g] | -
MNXR3145_i: 2,3-Dihydroxy-3-methylbutanoate:NADP+ oxidoreductase (isomerizing) | H(+) + 2-acetyllactate + NADPH ⇌ NADP(+) + 2,3-dihydroxy-3-methylbutanoate | intracellular | 1.1.1.86 | ILV5 [DEHA2F09570g] | -
MNXR1535_i: 2,3-Dihydroxy-3-methylbutanoate hydro-lyase | 2,3-dihydroxy-3-methylbutanoate ⇌ H2O + 3-methyl-2-oxobutanoate | intracellular | 4.2.1.9 | ILV3 [DEHA2D14124g] | -
MNXR32586_i: L-Valine:2-oxoglutarate aminotransferase | 3-methyl-2-oxobutanoate + L-glutamate ⇌ L-valine zwitterion + 2-oxoglutarate | intracellular | 2.6.1.42, 2.6.1.6 | BAT21 [DEHA2D06952g] | -
MNXR3626_i: 5,10-Methylenetetrahydrofolate:3-methyl-2-oxobutanoate hydroxymethyltransferase | (6R)-5,10-methylenetetrahydrofolate + H2O + 3-methyl-2-oxobutanoate ⇌ (6S)-5,6,7,8-tetrahydrofolate + 2-dehydropantoate | intracellular | 2.1.2.11 | DEHA2G09152g | -
MNXR1788_i: (R)-Pantoate:NADP+ 2-oxidoreductase | H(+) + NADPH + 2-dehydropantoate ⇌ NADP(+) + (R)-pantoate | intracellular | 1.1.1.169 | DEHA2G13332g | -
MNXR4088_i: (R)-Pantoate:beta-alanine ligase (AMP-forming) | H(+) + diphosphate(3-) + AMP + (R)-pantothenate ⇌ beta-alanine zwitterion + ATP + (R)-pantoate | intracellular | 6.3.2.1 | PAN6 [DEHA2E09262g] | -
MNXR855_i: L-aspartate 1-carboxy-lyase (beta-alanine-forming) | H(+) + L-aspartate(1-) ⇌ CO(2) + beta-alanine zwitterion | intracellular | 4.1.1.11, 4.1.1.15 | DEHA2A08976g or GAD1 [DEHA2F10450g] | -
MNXR6078_i: Pantothenate amidohydrolase | H2O + (R)-pantothenate ⇌ beta-alanine zwitterion + (R)-pantoate | intracellular | 3.5.1.22 | PAN6 [DEHA2E09262g] | -
MNXR4382_i: N-[(R)-4'-Phosphopantothenoyl]-L-cysteine carboxy-lyase | H(+) + N-[(R)-4-phosphonatopantothenoyl]-L-cysteinate ⇌ CO(2) + D-pantetheine 4'-phosphate | intracellular | 4.1.1.36 | DEHA2E17292g | -
MNXR5843_i: ATP:pantothenate 4'-phosphotransferase | H(+) + D-pantetheine 4'-phosphate + ADP ⇌ pantetheine + ATP | intracellular | 2.7.1.33, 2.7.1.34 | DEHA2B03960g | -
MNXR4514_i: ATP:pantetheine-4'-phosphate adenylyltransferase | H(+) + ATP + D-pantetheine 4'-phosphate ⇌ diphosphate(3-) + 3'-dephospho-CoA(2-) | intracellular | 2.7.7.3 | DEHA2C12914g | -
MNXR1772_i: ATP:dephospho-CoA 3'-phosphotransferase | H(+) + CoA + ADP ⇌ ATP + 3'-dephospho-CoA(2-) | intracellular | 2.7.1.24 | DEHA2G13310g | -
MNXR1773_i: Dephospho-CoA nucleotidohydrolase | H2O + 3'-dephospho-CoA(2-) ⇌ 2 H(+) + AMP + D-pantetheine 4'-phosphate | intracellular | 3.6.1.9 | DEHA2C12914g | -
MNXR4401_i: (R)-4'-Phosphopantothenate:L-cysteine ligase | H(+) + diphosphate(3-) + AMP + N-[(R)-4-phosphonatopantothenoyl]-L-cysteinate ⇌ ATP + (R)-4'-phosphopantothenate + L-cysteine zwitterion | intracellular | 6.3.2.5 | DEHA2A09922g | -
MNXR4400_i: (R)-4'-Phosphopantothenate:L-cysteine ligase | (R)-4'-phosphopantothenate + L-cysteine zwitterion + CTP(3-) ⇌ H(+) + diphosphate(3-) + CMP + N-[(R)-4-phosphonatopantothenoyl]-L-cysteinate | intracellular | 6.3.2.5 | DEHA2A09922g | -
MNXR15661_i: ATP:pantothenate 4'-phosphotransferase | H(+) + N-[(R)-4-phosphonatopantothenoyl]-L-cysteinate + ADP ⇌ ATP + N-[(R)-pantothenoyl]-L-cysteinate | intracellular | 2.7.1.33 | DEHA2B03960g | -
MNXR4362_i: ATP:pantothenate 4'-phosphotransferase | H(+) + (R)-4'-phosphopantothenate + ADP ⇌ ATP + (R)-pantothenate | intracellular | 2.7.1.33 | DEHA2B03960g | -
MNXR35618_i: CoA:apo-[acyl-carrier-protein] pantetheinephosphotransferase | CoA + apo-[acyl-carrier protein] ⇌ adenosine 3',5'-bisphosphate + holo-[acyl-carrier protein] | intracellular | 2.7.8.-, 2.7.8.7 | LYS5 [DEHA2G22528g] | -